# Insulin signaling pathway - Lutra lutra (Eurasian river otter)
KEGG pathway llv04910
Organism: Lutra lutra (Eurasian river otter) (Eukaryotes > Animals > Mammals > Carnivora)
Derived from the reference map by orthology, which does not show that the pathway is active here.
Class: Organismal Systems > Endocrine system

Insulin binding to its receptor results in the tyrosine phosphorylation of insulin receptor substrates (IRS) by the insulin receptor tyrosine kinase (INSR). This allows association of IRSs with the regulatory subunit of phosphoinositide 3-kinase (PI3K). PI3K activates 3-phosphoinositide-dependent protein kinase 1 (PDK1), which activates Akt, a serine kinase. Akt in turn deactivates glycogen synthase kinase 3 (GSK-3), leading to activation of glycogen synthase (GYS) and thus glycogen synthesis. Activation of Akt also results in the translocation of GLUT4 vesicles from their intracellular pool to the plasma membrane, where they allow uptake of glucose into the cell. Akt also leads to mTOR-mediated activation of protein synthesis by eIF4 and p70S6K. The translocation of GLUT4 protein is also elicited through the CAP/Cbl/TC10 pathway, once Cbl is phosphorylated by INSR. Other signal transduction proteins interact with IRS including GRB2. GRB2 is part of the cascade including SOS, RAS, RAF and MEK that leads to activation of mitogen-activated protein kinase (MAPK) and mitogenic responses in the form of gene transcription. SHC is another substrate of INSR. When tyrosine phosphorylated, SHC associates with GRB2 and can thus activate the RAS/MAPK pathway independently of IRS-1.

Interactions and regulation (reference wiring, genes placed by orthology)
- SORBS1 binds FLOT1/FLOT2.
- RAPGEF1 binds CBL/CBLB.
- RAPGEF1 activates RHOQ.
- CRK/CRKL activates RHOQ.
- EXOC7 binds RHOQ.
- EXOC7 acts indirectly on SLC2A4.
- SLC2A4 is linked to D-Glucose (relation type not given).
- TRIP10 binds RHOQ.
- TRIP10 acts indirectly on SLC2A4.
- SOCS1 group (SOCS1, SOCS2, SOCS3, SOCS4, 125106296 [SOCS2]) inhibits INSR by dephosphorylation.
- INSR activates SH2B2, CBL/CBLB, SHC1 group (SHC1, SHC2, SHC3, SHC4) and IRS1 group (IRS1, IRS2, IRS4, 125090697 [IRS3]) by phosphorylation.
- SH2B2 activates and inhibits CBL/CBLB.
- IRS1 group activates GRB2 and PIK3CA group (PIK3CA, PIK3CB, PIK3CD, PIK3R1, PIK3R2, PIK3R3).
- PIK3CA group activates PRKCZ/PRKCI, PDPK1 and the complex of RPTOR + MTOR via Phosphatidylinositol-3,4,5-trisphosphate.
- PRKCZ/PRKCI indirectly activates SLC2A4.
- PRKCZ/PRKCI acts indirectly on SREBF1.
- SREBF1 indirectly activates ACACA/ACACB, FASN, PKLR and HK3 group (HK3, HK1, HKDC1, HK2, GCK).
- PDPK1 activates AKT3/AKT1/AKT2 and RPS6KB2/RPS6KB1 by phosphorylation.
- PDPK1 activates PRKCZ/PRKCI by phosphorylation.
- AKT3/AKT1/AKT2 activates PDE3B and the complex of RPTOR + MTOR by phosphorylation.
- AKT3/AKT1/AKT2 inhibits FOXO1, GSK3B, BAD and TSC2 by phosphorylation.
- AKT3/AKT1/AKT2 acts indirectly on PPP1CB group (PPP1CB, PPP1CA, PPP1CC, PPP1R3B, PPP1R3D, PPP1R3C, PPP1R3E, PPP1R3A, PPP1R3F) and SLC2A4.
- GSK3B inhibits GYS2/GYS1 by phosphorylation.
- GYS2/GYS1 activates Starch.
- FOXO1 dissociates from PPARGC1A.
- FOXO1 induces expression of G6PC3 group (G6PC3, G6PC1, G6PC2, 125108890 [G6PC]), FBP1/FBP2 and PCK1/PCK2.
- PPP1CB group inhibits PHKG1 group (PHKG1, PHKG2, CALM2, CALML4, CALM1, CALML6, CALM3, PHKA2, PHKA1, PHKB, 125099896 [CALM], 125107709 [CALM], 125092830 [CALM], 125097532 [CALM]) by dephosphorylation.
- PPP1CB group activates GYS2/GYS1 by dephosphorylation.
- PHKG1 group activates PYGB/PYGM/PYGL by phosphorylation.
- PYGB/PYGM/PYGL inhibits Starch.
- PDE3B inhibits 3',5'-Cyclic AMP.
- 3',5'-Cyclic AMP activates PRKACA group (PRKACA, PRKACB, PRKAR1A, PRKAR2B, PRKAR2A, PRKAR1B).
- PRKACA group activates LIPE by phosphorylation.
- The complex of RPTOR + MTOR activates RPS6KB2/RPS6KB1 by phosphorylation.
- The complex of RPTOR + MTOR inhibits EIF4EBP1 by phosphorylation.
- EIF4EBP1 inhibits EIF4E1B group (EIF4E1B, EIF4E, EIF4E2, 125085676 [EIF4E], 125093346 [EIF4E]).
- RPS6KB2/RPS6KB1 activates RPS6.
- GRB2 activates SOS1/SOS2.
- SOS1/SOS2 activates HRAS/KRAS/NRAS.
- HRAS/KRAS/NRAS activates BRAF/RAF1/ARAF.
- BRAF/RAF1/ARAF activates MAP2K1/MAP2K2 by phosphorylation.
- MAP2K1/MAP2K2 activates MAPK1/MAPK3 by phosphorylation.
- MAPK1/MAPK3 activates MKNK2/MKNK1 and ELK1 by phosphorylation.
- MKNK2/MKNK1 activates EIF4E1B group by phosphorylation.
- SHC1 group activates GRB2.
- PTPN1 inhibits INSR and IRS1 group by dephosphorylation.
- INPPL1 inhibits Phosphatidylinositol-3,4,5-trisphosphate.
- INPP5A inhibits Phosphatidylinositol-3,4,5-trisphosphate.
- PRKAA1 group (PRKAA1, PRKAA2, PRKAB2, PRKAB1, PRKAG3, PRKAG2, PRKAG1) inhibits ACACA/ACACB by phosphorylation.
- INS activates INSR.
- MAPK9/MAPK8/MAPK10 inhibits IRS1 group by phosphorylation.
- IKBKB inhibits IRS1 group by phosphorylation.
- PTPRF inhibits INSR and IRS1 group by dephosphorylation.
- PTPRF acts indirectly on SHC1 group.
- The complex of TSC2 + TSC1 inhibits RHEB.
- RHEB activates the complex of RPTOR + MTOR.

Genes
- INS (125079072): insulin [K04526]
- INSR (125085453): insulin receptor isoform X1 [K04527; EC 2.7.10.1]
- IRS1 (125095145): insulin receptor substrate 1 [K16172]
- IRS2 (125094825): insulin receptor substrate 2 [K07187]
- 125090697: insulin receptor substrate 3 [K17445]
- IRS4 (125092461): insulin receptor substrate 4 [K17446]
- PIK3R1 (125099801): phosphatidylinositol 3-kinase regulatory subunit alpha isoform X1 [K02649]
- PIK3R2 (125082268): phosphatidylinositol 3-kinase regulatory subunit beta [K02649]
- PIK3R3 (125097558): phosphatidylinositol 3-kinase regulatory subunit gamma [K02649]
- PIK3CA (125100627): phosphatidylinositol 4,5-bisphosphate 3-kinase catalytic subunit alpha isoform [K00922; EC 2.7.1.153]
- PIK3CB (125103868): phosphatidylinositol 4,5-bisphosphate 3-kinase catalytic subunit beta isoform [K00922; EC 2.7.1.153]
- PIK3CD (125096824): phosphatidylinositol 4,5-bisphosphate 3-kinase catalytic subunit delta isoform isoform X1 [K00922; EC 2.7.1.153]
- PDPK1 (125090410): 3-phosphoinositide-dependent protein kinase 1 [K06276; EC 2.7.11.1]
- AKT3 (125086439): RAC-gamma serine/threonine-protein kinase isoform X1 [K04456; EC 2.7.11.1]
- AKT1 (125104283): RAC-alpha serine/threonine-protein kinase [K04456; EC 2.7.11.1]
- AKT2 (125089561): RAC-beta serine/threonine-protein kinase isoform X1 [K04456; EC 2.7.11.1]
- GSK3B (125097853): glycogen synthase kinase-3 beta isoform X1 [K03083; EC 2.7.11.26]
- GYS2 (125107979): glycogen [starch] synthase, liver isoform X1 [K00693; EC 2.4.1.11]
- GYS1 (125089398): glycogen [starch] synthase, muscle isoform X1 [K00693; EC 2.4.1.11]
- PPP1CB (125109268): serine/threonine-protein phosphatase PP1-beta catalytic subunit [K06269; EC 3.1.3.16]
- PPP1CA (125079640): serine/threonine-protein phosphatase PP1-alpha catalytic subunit [K06269; EC 3.1.3.16]
- PPP1CC (125082090): serine/threonine-protein phosphatase PP1-gamma catalytic subunit [K06269; EC 3.1.3.16]
- PPP1R3B (125091741): protein phosphatase 1 regulatory subunit 3B isoform X1 [K07189]
- PPP1R3D (125109249): protein phosphatase 1 regulatory subunit 3D [K07189]
- PPP1R3C (125085137): protein phosphatase 1 regulatory subunit 3C [K07189]
- PPP1R3E (125103914): protein phosphatase 1 regulatory subunit 3E [K07189]
- PPP1R3A (125080964): protein phosphatase 1 regulatory subunit 3A-like [K07189]
- PPP1R3F (125091731): protein phosphatase 1 regulatory subunit 3F isoform X1 [K17453]
- PHKG1 (125090418): phosphorylase b kinase gamma catalytic chain, skeletal muscle/heart isoform isoform X1 [K00871; EC 2.7.11.19]
- PHKG2 (125090709): phosphorylase b kinase gamma catalytic chain, liver/testis isoform [K00871; EC 2.7.11.19]
- PHKA2 (125091601): phosphorylase kinase alpha/beta subunit [K07190]
- PHKA1 (125091894): phosphorylase kinase alpha/beta subunit [K07190]
- PHKB (125089982): phosphorylase kinase alpha/beta subunit [K07190]
- 125099896: calmodulin-1-like [K02183]
- 125107709: calmodulin-like protein 3 [K02183]
- 125092830: calmodulin-1 [K02183]
- CALM2 (125109105): calmodulin-1 [K02183]
- CALML4 (125104272): calmodulin-like protein 4 isoform X1 [K02183]
- CALM1 (125104293): calmodulin-1 [K02183]
- CALML6 (125097034): calmodulin-like protein 6 [K02183]
- 125097532: calmodulin-1-like [K02183]
- CALM3 (125089454): calmodulin-1 [K02183]
- PYGB (125108425): glycogen phosphorylase, brain form [K00688; EC 2.4.1.1]
- PYGM (125078502): glycogen phosphorylase, muscle form [K00688; EC 2.4.1.1]
- PYGL (125104981): LOW QUALITY PROTEIN: glycogen phosphorylase, liver form-like [K00688; EC 2.4.1.1]
- PDE3B (125078327): cGMP-inhibited 3',5'-cyclic phosphodiesterase B-like isoform X1 [K13296; EC 3.1.4.17]
- PRKACA (125083608): cAMP-dependent protein kinase catalytic subunit alpha isoform X1 [K04345; EC 2.7.11.11]
- PRKACB (125097539): cAMP-dependent protein kinase catalytic subunit beta isoform X1 [K04345; EC 2.7.11.11]
- PRKAR1A (125087018): cAMP-dependent protein kinase type I-alpha regulatory subunit [K04739]
- PRKAR2B (125080363): cAMP-dependent protein kinase type II-beta regulatory subunit [K04739]
- PRKAR2A (125080578): cAMP-dependent protein kinase type II-alpha regulatory subunit [K04739]
- PRKAR1B (125090689): cAMP-dependent protein kinase type I-beta regulatory subunit isoform X1 [K04739]
- LIPE (125088629): hormone-sensitive lipase isoform X1 [K07188; EC 3.1.1.79]
- PRKCZ (125097025): protein kinase C zeta type isoform X1 [K18952; EC 2.7.11.13]
- PRKCI (125100235): protein kinase C iota type isoform X1 [K06069; EC 2.7.11.13]
- SLC2A4 (125086801): solute carrier family 2, facilitated glucose transporter member 4 [K07191]
- FLOT1 (125101809): flotillin-1 [K07192]
- FLOT2 (125087355): flotillin-2 isoform X1 [K07192]
- SH2B2 (125090246): SH2B adapter protein 2 isoform X1 [K07193]
- SORBS1 (125085006): sorbin and SH3 domain-containing protein 1-like isoform X1 [K06086]
- CBL (125080015): E3 ubiquitin-protein ligase CBL isoform X1 [K04707; EC 2.3.2.27]
- CBLB (125096644): E3 ubiquitin-protein ligase CBL-B isoform X1 [K22517; EC 2.3.2.27]
- CRK (125087250): C-crk adapter molecule crk [K04438]
- CRKL (125082002): C-crk adapter molecule crk [K04438]
- RAPGEF1 (125084098): Rap guanine nucleotide exchange factor 1 [K06277]
- RHOQ (125108556): rho-related GTP-binding protein RhoQ isoform X1 [K07194]
- EXOC7 (125087410): exocyst complex component 7 isoform X1 [K07195]
- TRIP10 (125086198): cdc42-interacting protein 4 isoform X1 [K07196]
- SREBF1 (125087485): sterol regulatory element-binding protein 1 isoform X1 [K07197]
- ACACA (125087711): acetyl-CoA carboxylase 1 isoform X1 [K11262; EC 6.4.1.2, 6.3.4.14, 2.1.3.15]
- ACACB (125081691): acetyl-CoA carboxylase 2 isoform X1 [K01946; EC 6.4.1.2, 6.3.4.14, 2.1.3.15]
- FASN (125087726): fatty acid synthase-like isoform X1 [K00665; EC 2.3.1.85]
- PKLR (125086191): pyruvate kinase PKLR isoform X1 [K12406; EC 2.7.1.40]
- HK3 (125099762): hexokinase-3 isoform X1 [K00844; EC 2.7.1.1]
- HK1 (125084280): hexokinase-1 isoform X1 [K00844; EC 2.7.1.1]
- HKDC1 (125084281): hexokinase HKDC1 [K00844; EC 2.7.1.1]
- HK2 (125108654): hexokinase-2 [K00844; EC 2.7.1.1]
- GCK (125081245): hexokinase-4 [K12407; EC 2.7.1.2]
- PRKAA1 (125100268): 5'-AMP-activated protein kinase catalytic subunit alpha-1 isoform X1 [K07198; EC 2.7.11.31]
- PRKAA2 (125096749): 5'-AMP-activated protein kinase catalytic subunit alpha-2 isoform X1 [K07198; EC 2.7.11.31]
- PRKAB2 (125097369): 5'-AMP-activated protein kinase, regulatory beta subunit [K07199]
- PRKAB1 (125081898): 5'-AMP-activated protein kinase, regulatory beta subunit [K07199]
- PRKAG3 (125096032): 5'-AMP-activated protein kinase, regulatory gamma subunit [K07200]
- PRKAG2 (125080474): 5'-AMP-activated protein kinase, regulatory gamma subunit [K07200]
- PRKAG1 (125107078): 5'-AMP-activated protein kinase, regulatory gamma subunit [K07200]
- FOXO1 (125096352): forkhead box protein O1 isoform X1 [K07201]
- PPARGC1A (125093590): alpha peroxisome proliferator-activated receptor gamma coactivator 1-alpha [K07202]
- 125108890: LOW QUALITY PROTEIN: glucose-6-phosphatase 3-like [K01084; EC 3.1.3.9]
- G6PC3 (125086776): glucose-6-phosphatase 3 [K01084; EC 3.1.3.9]
- G6PC1 (125087871): glucose-6-phosphatase catalytic subunit 1 isoform X1 [K01084; EC 3.1.3.9]
- G6PC2 (125096440): glucose-6-phosphatase 2 [K01084; EC 3.1.3.9]
- FBP1 (125083640): fructose-1,6-bisphosphatase 1 [K03841; EC 3.1.3.11]
- FBP2 (125083850): fructose-1,6-bisphosphatase isozyme 2 isoform X1 [K03841; EC 3.1.3.11]
- PCK1 (125109569): phosphoenolpyruvate carboxykinase, cytosolic [GTP] [K01596; EC 4.1.1.32]
- PCK2 (125104311): phosphoenolpyruvate carboxykinase [GTP], mitochondrial isoform X1 [K01596; EC 4.1.1.32]
- MTOR (125097001): serine/threonine-protein kinase mTOR [K07203; EC 2.7.11.1]
- RPTOR (125087610): LOW QUALITY PROTEIN: regulatory-associated protein of mTOR-like [K07204]
- RPS6KB2 (125079637): ribosomal protein S6 kinase beta-2 isoform X1 [K04688; EC 2.7.11.1]
- RPS6KB1 (125088191): ribosomal protein S6 kinase beta-1 isoform X1 [K04688; EC 2.7.11.1]
- RPS6 (125084112): small subunit ribosomal protein S6e [K02991]
- EIF4EBP1 (125092750): eukaryotic translation initiation factor 4E-binding protein 1 [K07205]
- EIF4E1B (125100834): eukaryotic translation initiation factor 4E type 1B-like [K03259]
- EIF4E (125093197): eukaryotic translation initiation factor 4E isoform X1 [K03259]
- 125085676: eukaryotic translation initiation factor 4E [K03259]
- 125093346: eukaryotic translation initiation factor 4E [K03259]
- EIF4E2 (125095215): eukaryotic translation initiation factor 4E type 2 isoform X1 [K03259]
- TSC1 (125083259): hamartin isoform X1 [K07206]
- TSC2 (125090843): tuberin isoform X1 [K07207]
- RHEB (125080476): GTP-binding protein Rheb [K07208]
- BAD (125079150): Bcl-2-antagonist of cell death [K02158]
- SHC1 (125086356): SHC-transforming protein 1 [K06279]
- SHC2 (125087478): SHC-transforming protein 2 [K17447]
- SHC3 (125083737): SHC-transforming protein 3 [K17448]
- SHC4 (125105042): SHC-transforming protein 4 [K17449]
- GRB2 (125087106): growth factor receptor-bound protein 2 [K04364]
- SOS1 (125109653): son of sevenless [K03099]
- SOS2 (125104149): son of sevenless [K03099]
- HRAS (125078621): GTPase HRas isoform X1 [K02833]
- KRAS (125106241): GTPase KRas isoform X1 [K07827]
- NRAS (125098043): GTPase NRas [K07828]
- ARAF (125091395): serine/threonine-protein kinase A-Raf [K08845; EC 2.7.11.1]
- BRAF (125080584): serine/threonine-protein kinase B-raf isoform X1 [K04365; EC 2.7.11.1]
- RAF1 (125108469): RAF proto-oncogene serine/threonine-protein kinase isoform X1 [K04366; EC 2.7.11.1]
- MAP2K1 (125105594): dual specificity mitogen-activated protein kinase kinase 1 isoform X1 [K04368; EC 2.7.12.2]
- MAP2K2 (125086704): dual specificity mitogen-activated protein kinase kinase 2 [K04369; EC 2.7.12.2]
- MAPK1 (125081690): mitogen-activated protein kinase 1 [K04371; EC 2.7.11.24]
- MAPK3 (125090203): mitogen-activated protein kinase 3 [K04371; EC 2.7.11.24]
- MKNK2 (125088979): MAP kinase-interacting serine/threonine-protein kinase 2 isoform X1 [K04372; EC 2.7.11.1]
- MKNK1 (125098010): MAP kinase-interacting serine/threonine-protein kinase 1 isoform X1 [K04372; EC 2.7.11.1]
- ELK1 (125091401): ETS domain-containing protein Elk-1 [K04375]
- SOCS1 (125091067): suppressor of cytokine signaling 1 [K04694]
- 125106296: suppressor of cytokine signaling 2 [K04695]
- SOCS2 (125107363): suppressor of cytokine signaling 2 [K04695]
- SOCS3 (125086889): suppressor of cytokine signaling 3 [K04696]
- SOCS4 (125103821): suppressor of cytokine signaling 4 [K04697]
- PTPN1 (125109707): tyrosine-protein phosphatase non-receptor type 1 isoform X1 [K05696; EC 3.1.3.48]
- PTPRF (125096967): LOW QUALITY PROTEIN: receptor-type tyrosine-protein phosphatase F-like [K05695; EC 3.1.3.48]
- MAPK9 (125099732): mitogen-activated protein kinase 9 isoform X1 [K04440; EC 2.7.11.24]
- MAPK8 (125084526): mitogen-activated protein kinase 8 isoform X1 [K04440; EC 2.7.11.24]
- MAPK10 (125093137): mitogen-activated protein kinase 10 isoform X1 [K04440; EC 2.7.11.24]
- IKBKB (125094028): inhibitor of nuclear factor kappa-B kinase subunit beta [K07209; EC 2.7.11.10]
- INPPL1 (125078936): phosphatidylinositol 3,4,5-trisphosphate 5-phosphatase 2 isoform X1 [K15909; EC 3.1.3.86]
- INPP5A (125084898): inositol polyphosphate-5-phosphatase A isoform X1 [K01106; EC 3.1.3.56]

Compounds on the reference map, across all species
D-Glucose; Starch; 3',5'-Cyclic AMP; Phosphatidylinositol-3,4,5-trisphosphate

Related pathways
- Glycolysis / Gluconeogenesis; Fatty acid biosynthesis; Starch and sucrose metabolism; MAPK signaling pathway; Phosphatidylinositol signaling system; Apoptosis
